Pathway: Naphthalene degradation - Mesorhizobium japonicum MAFF 303099
KEGG pathway mlo00626
Organism: Mesorhizobium japonicum MAFF 303099 (Prokaryotes > Bacteria > Alphaproteobacteria > Mesorhizobium)
The steps and any description are KEGG's general ones. This genome's genes are matched to them by orthology.
Class: Metabolism > Xenobiotics biodegradation and metabolism

Reactions
* 1-Hydroxymethylnaphthalene => 1-Naphthaldehyde. 1-Hydroxymethylnaphthalene + NAD+ <=> 1-Naphthaldehyde + NADH + H+ (R06917, EC 1.1.1.1). Catalysed by alcohol dehydrogenase: mlr1136; S-(hydroxymethyl)glutathione dehydrogenase / alcohol dehydrogenase: mlr0872.
* (2-Naphthyl)methanol => 2-Naphthaldehyde. (2-Naphthyl)methanol + NAD+ <=> 2-Naphthaldehyde + NADH + H+ (R06927, EC 1.1.1.1). Catalysed by alcohol dehydrogenase: mlr1136; S-(hydroxymethyl)glutathione dehydrogenase / alcohol dehydrogenase: mlr0872.
